Ribosome - Nocardioides dokdonensis
KEGG pathway ndk03010
Organism: Nocardioides dokdonensis (Prokaryotes > Bacteria > Actinomycetota > Nocardioides)
The steps and any description are KEGG's general ones. This genome's genes are matched to them by orthology.
Class: Genetic Information Processing > Translation

[Genes]
* rpsA (I601_3654): 30S ribosomal protein S1 [K02945]
* rpsB (I601_2544): 30S ribosomal protein S2 [K02967]
* rpsC (I601_0468): 30S ribosomal protein S3 [K02982]
* rpsD (I601_0445): 30S ribosomal protein S4 [K02986]
* rpsE (I601_0457): 30S ribosomal protein S5 [K02988]
* rpsF (I601_1242): 30S ribosomal protein S6 [K02990]
* rpsG (I601_0481): 30S ribosomal protein S7 [K02992]
* rpsH (I601_0460): 30S ribosomal protein S8 [K02994]
* rpsI (I601_1959): 30S ribosomal protein S9 [K02996]
* rpsJ (I601_0475): 30S ribosomal protein S10 [K02946]
* rpsK (I601_0446): 30S ribosomal protein S11 [K02948]
* rpsL (I601_0482): 30S ribosomal protein S12 [K02950]
* rpsM (I601_0447): 30S ribosomal protein S13 [K02952]
* rpsZ (I601_0461): 30S ribosomal protein S14 type Z [K02954]
* rpsO (I601_2621): 30S ribosomal protein S15 [K02956]
* rpsP (I601_2528): 30S ribosomal protein S16 [K02959]
* rpsQ (I601_0465): 30S ribosomal protein S17 [K02961]
* rpsR (I601_1240): 30S ribosomal protein S18 [K02963]
* rpsS (I601_0470): 30S ribosomal protein S19 [K02965]
* rpsT (I601_3826): 30S ribosomal protein S20 [K02968]
* rplA (I601_0738): 50S ribosomal protein L1 [K02863]
* rplC (I601_0474): 50S ribosomal protein L3 [K02906]
* rplD (I601_0473): 50S ribosomal protein L4 [K02926]
* rplE (I601_0462): 50S ribosomal protein L5 [K02931]
* rplF (I601_0459): 50S ribosomal protein L6 [K02933]
* rplL (I601_0735): 50S ribosomal protein L7/L12 [K02935]
* rplI (I601_1239): 50S ribosomal protein L9 [K02939]
* rplJ (I601_0736): 50S ribosomal protein L10 [K02864]
* rplK (I601_0739): 50S ribosomal protein L11 [K02867]
* rplM (I601_1958): 50S ribosomal protein L13 [K02871]
* rplN (I601_0464): 50S ribosomal protein L14 [K02874]
* rplO (I601_0455): 50S ribosomal protein L15 [K02876]
* rplP (I601_0467): 50S ribosomal protein L16 [K02878]
* rplQ (I601_0443): 50S ribosomal protein L17 [K02879]
* rplR (I601_0458): 50S ribosomal protein L18 [K02881]
* rplS (I601_2532): 50S ribosomal protein L19 [K02884]
* rplT (I601_3052): 50S ribosomal protein L20 [K02887]
* rplU (I601_2407): 50S ribosomal protein L21 [K02888]
* rplV (I601_0469): 50S ribosomal protein L22 [K02890]
* rplW (I601_0472): 50S ribosomal protein L23 [K02892]
* rplX (I601_0463): 50S ribosomal protein L24 [K02895]
* rplY (I601_0358): 50S ribosomal protein L25 [K02897]
* rpmA (I601_2408): 50S ribosomal protein L27 [K02899]
* rpmB (I601_2507): 50S ribosomal protein L28 [K02902]
* rpmC (I601_0466): 50S ribosomal protein L29 [K02904]
* rpmD (I601_0456): 50S ribosomal protein L30 [K02907]
* rpmE (I601_3937): 50S ribosomal protein L31 [K02909]
* rpmF (I601_2513): 50S ribosomal protein L32 [K02911]
* rpmG (I601_0749): 50S ribosomal protein L33 [K02913]
* rpmH (I601_1272): 50S ribosomal protein L34 [K02914]
* rpmI (I601_3051): 50S ribosomal protein L35 [K02916]
* rpmJ (I601_0448): 50S ribosomal protein L36 [K02919]
* I601_2105: 16S ribosomal RNA [K01977]
* I601_3730: 16S ribosomal RNA [K01977]
* I601_3067: 16S ribosomal RNA [K01977]
* I601_2106: 23S ribosomal RNA [K01980]
* I601_3068: 23S ribosomal RNA [K01980]
* I601_3729: 23S ribosomal RNA [K01980]
* I601_2107: 5S ribosomal RNA [K01985]
* I601_3069: 5S ribosomal RNA [K01985]
* I601_3728: 5S ribosomal RNA [K01985]
